Tp57577_TGAC_v2_gene26120 targets
Trifolium pratense, PlantRegMap

Method: promoter motif matches that lie in conserved elements or pass the FunTFBS conservation filter

Targets with a functional binding site (FunTFBS) (39):
DnaJ Tp57577_TGAC_v2_gene10361 Tp57577_TGAC_v2_gene12447 Tp57577_TGAC_v2_gene12514 Tp57577_TGAC_v2_gene12683 Tp57577_TGAC_v2_gene12773 Tp57577_TGAC_v2_gene15483 Tp57577_TGAC_v2_gene16253 Tp57577_TGAC_v2_gene16640 Tp57577_TGAC_v2_gene16666 Tp57577_TGAC_v2_gene17938 Tp57577_TGAC_v2_gene19141 Tp57577_TGAC_v2_gene19766 Tp57577_TGAC_v2_gene19925 Tp57577_TGAC_v2_gene20015 Tp57577_TGAC_v2_gene20030 Tp57577_TGAC_v2_gene21341 Tp57577_TGAC_v2_gene25918 Tp57577_TGAC_v2_gene26674 Tp57577_TGAC_v2_gene26948 Tp57577_TGAC_v2_gene29250 Tp57577_TGAC_v2_gene29760 Tp57577_TGAC_v2_gene29764 Tp57577_TGAC_v2_gene32423 Tp57577_TGAC_v2_gene32642
Tp57577_TGAC_v2_gene34336 Tp57577_TGAC_v2_gene34886 Tp57577_TGAC_v2_gene34925 Tp57577_TGAC_v2_gene35250 Tp57577_TGAC_v2_gene35271 Tp57577_TGAC_v2_gene3565 Tp57577_TGAC_v2_gene36916 Tp57577_TGAC_v2_gene38293 Tp57577_TGAC_v2_gene5579 Tp57577_TGAC_v2_gene6168 Tp57577_TGAC_v2_gene7941 Tp57577_TGAC_v2_gene8278 Tp57577_TGAC_v2_gene9029 Tp57577_TGAC_v2_gene9624

Targets with a motif in a conserved element (78):
Tp57577_TGAC_v2_gene10753, Tp57577_TGAC_v2_gene10935, Tp57577_TGAC_v2_gene11020, Tp57577_TGAC_v2_gene11257, Tp57577_TGAC_v2_gene11705, Tp57577_TGAC_v2_gene12495, Tp57577_TGAC_v2_gene12820, Tp57577_TGAC_v2_gene12986, Tp57577_TGAC_v2_gene1310, Tp57577_TGAC_v2_gene13382, Tp57577_TGAC_v2_gene14370, Tp57577_TGAC_v2_gene14494, Tp57577_TGAC_v2_gene14627, Tp57577_TGAC_v2_gene15496, Tp57577_TGAC_v2_gene16127, Tp57577_TGAC_v2_gene17314, Tp57577_TGAC_v2_gene17354, Tp57577_TGAC_v2_gene17696, Tp57577_TGAC_v2_gene17825, Tp57577_TGAC_v2_gene21288, Tp57577_TGAC_v2_gene21880, Tp57577_TGAC_v2_gene22842, Tp57577_TGAC_v2_gene23054, Tp57577_TGAC_v2_gene23233, Tp57577_TGAC_v2_gene23345,
Tp57577_TGAC_v2_gene23463, Tp57577_TGAC_v2_gene23716, Tp57577_TGAC_v2_gene24843, Tp57577_TGAC_v2_gene25056, Tp57577_TGAC_v2_gene25390, Tp57577_TGAC_v2_gene2618, Tp57577_TGAC_v2_gene26661, Tp57577_TGAC_v2_gene28140, Tp57577_TGAC_v2_gene28249, Tp57577_TGAC_v2_gene2854, Tp57577_TGAC_v2_gene2897, Tp57577_TGAC_v2_gene30107, Tp57577_TGAC_v2_gene31485, Tp57577_TGAC_v2_gene31500, Tp57577_TGAC_v2_gene31544, Tp57577_TGAC_v2_gene32485, Tp57577_TGAC_v2_gene32723, Tp57577_TGAC_v2_gene33335, Tp57577_TGAC_v2_gene34266, Tp57577_TGAC_v2_gene3526, Tp57577_TGAC_v2_gene35793, Tp57577_TGAC_v2_gene3608, Tp57577_TGAC_v2_gene36696, Tp57577_TGAC_v2_gene36825, Tp57577_TGAC_v2_gene36967,
Tp57577_TGAC_v2_gene37011, Tp57577_TGAC_v2_gene37153, Tp57577_TGAC_v2_gene37172, Tp57577_TGAC_v2_gene37510, Tp57577_TGAC_v2_gene37606, Tp57577_TGAC_v2_gene3786, Tp57577_TGAC_v2_gene38235, Tp57577_TGAC_v2_gene38285, Tp57577_TGAC_v2_gene38445, Tp57577_TGAC_v2_gene38731, Tp57577_TGAC_v2_gene38832, Tp57577_TGAC_v2_gene3887, Tp57577_TGAC_v2_gene38943, Tp57577_TGAC_v2_gene40090, Tp57577_TGAC_v2_gene4071, Tp57577_TGAC_v2_gene4143, Tp57577_TGAC_v2_gene4644, Tp57577_TGAC_v2_gene4780, Tp57577_TGAC_v2_gene4885, Tp57577_TGAC_v2_gene5004, Tp57577_TGAC_v2_gene5012, Tp57577_TGAC_v2_gene5022, Tp57577_TGAC_v2_gene5253, Tp57577_TGAC_v2_gene6374, Tp57577_TGAC_v2_gene6620,
Tp57577_TGAC_v2_gene8575, Tp57577_TGAC_v2_gene9731, Tp57577_TGAC_v2_gene9985
